A KEGG organism pathway
Organism: Kluyvera intermedia (Prokaryotes > Bacteria > Enterobacteria > Kluyvera)
Genes are placed on KEGG's reference pathway by orthology. The organism may not use every step.

Reactions:
  1-Hydroxymethylnaphthalene => 1-Naphthaldehyde. 1-Hydroxymethylnaphthalene + NAD+ <=> 1-Naphthaldehyde + NADH + H+ (R06917, EC 1.1.1.1). Catalysed by S-(hydroxymethyl)glutathione dehydrogenase / alcohol dehydrogenase: frmA (NCTC12125_01228); acetaldehyde dehydrogenase / alcohol dehydrogenase: adhE_1 (NCTC12125_01110), adhE_2 (NCTC12125_01111); alcohol dehydrogenase, propanol-preferring: adhP (NCTC12125_01311); alcohol dehydrogenase: adhB_2 (NCTC12125_03969).
  (2-Naphthyl)methanol => 2-Naphthaldehyde. (2-Naphthyl)methanol + NAD+ <=> 2-Naphthaldehyde + NADH + H+ (R06927, EC 1.1.1.1). Catalysed by S-(hydroxymethyl)glutathione dehydrogenase / alcohol dehydrogenase: frmA; acetaldehyde dehydrogenase / alcohol dehydrogenase: adhE_1, adhE_2; alcohol dehydrogenase, propanol-preferring: adhP; alcohol dehydrogenase: adhB_2.

This pathway is Naphthalene degradation - Kluyvera intermedia.
KEGG pathway kie00626
Class: Metabolism > Xenobiotics biodegradation and metabolism
